Tryptophan metabolism in Bacteroides ovatus ERR2230063
Subsystem of AGORA2 Bacteroides ovatus ERR2230063, a genome-scale metabolic model of Bacteroides ovatus ERR2230063, version 2.01. It holds 9 reactions and 7 genes.

reaction | equation | compartment | EC | gene rule | PMID
anthranilate synthase | chorismate + L-glutamine -> anthranilate + L-glutamate + proton + Pyruvate | cytosol | 4.1.3.27 | ERR2230063.contigs.RAST.CDS.2937 and ERR2230063.contigs.RAST.CDS.2938 | -
anthranilate phosphoribosyltransferase | anthranilate + 5-Phospho-alpha-D-ribose 1-diphosphate -> Diphosphate + N-(5-Phospho-D-ribosyl)anthranilate | cytosol | 2.4.2.18 | ERR2230063.contigs.RAST.CDS.2939 | -
phosphoribosylanthranilate isomerase | N-(5-Phospho-D-ribosyl)anthranilate <-> 1-(2-Carboxyphenylamino)-1-deoxy-D-ribulose 5-phosphate | cytosol | 5.3.1.24 | ERR2230063.contigs.RAST.CDS.2941 | -
indole-3-glycerol-phosphate synthase | 1-(2-Carboxyphenylamino)-1-deoxy-D-ribulose 5-phosphate + proton -> C-(3-Indolyl)-glycerol 3-phosphate + Carbon dioxide + Water | cytosol | 4.1.1.48 | ERR2230063.contigs.RAST.CDS.2940 | -
tryptophan synthase (indoleglycerol phosphate) | C-(3-Indolyl)-glycerol 3-phosphate + L-serine -> Glyceraldehyde 3-phosphate + Water + L-tryptophan | cytosol | 4.2.1.20 | ERR2230063.contigs.RAST.CDS.2936 and ERR2230063.contigs.RAST.CDS.2942 | -
(1S,2R)-1-C-(indol-3-yl)glycerol 3-phosphate | C-(3-Indolyl)-glycerol 3-phosphate <-> Glyceraldehyde 3-phosphate + Indole | cytosol | 4.2.1.20 | ERR2230063.contigs.RAST.CDS.2942 and ERR2230063.contigs.RAST.CDS.2936 | -
tryptophan synthase (indole) | Indole + L-serine -> Water + L-tryptophan | cytosol | 4.2.1.122, 4.2.1.20 | ERR2230063.contigs.RAST.CDS.2942 and ERR2230063.contigs.RAST.CDS.2936 | -
Tryptophanase (L-tryptophan) irreversible | Water + L-tryptophan -> Indole + Ammonium + Pyruvate | cytosol | - | - | -
anthranilate synthase 2 | chorismate + Ammonium -> anthranilate + Water + proton + Pyruvate | cytosol | 4.1.3.27 | ERR2230063.contigs.RAST.CDS.2937 and ERR2230063.contigs.RAST.CDS.2938 | -